# Vesicle trafficking > ER export trafficking > Coat protein II (COPII) coatomer machinery > coat protein recruiting

Organism: Cucumis sativus L.
Source: MapMan bin assignment (PLAZA 5.0)

Vesicle trafficking > ER export trafficking > Coat protein II (COPII) coatomer machinery > coat protein recruiting > small GTPase (Sar1) (4):
CsaV3_6G022460, CsaV3_2G006970, CsaV3_7G029920, CsaV3_4G001160

Vesicle trafficking > ER export trafficking > Coat protein II (COPII) coatomer machinery > coat protein recruiting > guanyl-nucleotide exchange factor (Sec12) (1):
CsaV3_5G013310

Vesicle trafficking > ER export trafficking > Coat protein II (COPII) coatomer machinery > coat protein recruiting > Sar1-GTPase-regulating protein (Sec16) (1):
CsaV3_3G002700

Identifier: 22.1.1.2
Parent bin: Vesicle trafficking > ER export trafficking > Coat protein II (COPII) coatomer machinery
Child terms with annotated genes: Vesicle trafficking > ER export trafficking > Coat protein II (COPII) coatomer machinery > coat protein recruiting > small GTPase (Sar1) (4); Vesicle trafficking > ER export trafficking > Coat protein II (COPII) coatomer machinery > coat protein recruiting > guanyl-nucleotide exchange factor (Sec12) (1); Vesicle trafficking > ER export trafficking > Coat protein II (COPII) coatomer machinery > coat protein recruiting > Sar1-GTPase-regulating protein (Sec16) (1)
